# Chromatin organisation > post-translational histone modification > histone lysine methylation > AOD group histone demethylase activities

Organism: Oryza sativa Kitaake
Source: MapMan bin assignment (PLAZA 5.0)

Chromatin organisation > post-translational histone modification > histone lysine methylation > AOD group histone demethylase activities > lysine-specific demethylase (LDL/KDM1) (3):
OsKitaake08g028600 OsKitaake02g338700 OsKitaake04g223900

Chromatin organisation > post-translational histone modification > histone lysine methylation > AOD group histone demethylase activities > lysine-specific demethylase (LDL3) (1):
- OsKitaake10g170700

Identifier: 12.3.3.7
Parent bin: Chromatin organisation > post-translational histone modification > histone lysine methylation
Child terms with annotated genes: Chromatin organisation > post-translational histone modification > histone lysine methylation > AOD group histone demethylase activities > lysine-specific demethylase (LDL/KDM1) (3); Chromatin organisation > post-translational histone modification > histone lysine methylation > AOD group histone demethylase activities > lysine-specific demethylase (LDL3) (1)
